LPS lipid A biosynthesis in Polaribacter atrinae

Class: Bacterial outer membrane biogenesis. Proteins placed by automatic annotation (unreviewed entries).

Member: UDP-3-O-(3-hydroxymyristoyl)glucosamine N-acyltransferase (EC 2.3.1.191). Genes: lpxD (LPB303_10585, A0A176TBH8), lpxD (LPB303_03265, A0A176TF90)
  a UDP-3-O-[(3R)-3-hydroxyacyl]-alpha-D-glucosamine + a (3R)-hydroxyacyl-[ACP] = a UDP-2-N,3-O-bis[(3R)-3-hydroxyacyl]-alpha-D-glucosamine + holo-[ACP] + H(+) [RHEA:53836]
